Organism: Oropetium thomaeum
Source: MapMan bin assignment (PLAZA 5.0)

Genes assigned to this bin (1):
- Ot_Chr3_g23924

MapMan bin: RNA processing > organelle machinery > RNA modification > C-to-U RNA editing > PPR-type RNA editing factor activities > RNA editing factor (PDM2)
Identifier: 16.11.3.3.4.60
Parent bin: RNA processing > organelle machinery > RNA modification > C-to-U RNA editing > PPR-type RNA editing factor activities
